Responses to stimuli: biotic stimuli and stresses

Organism: Saccharum spontaneum
Source: Plant Reactome R-SSP-9612650; GO: response to stimulus (GO:0050896)

Inferred computationally, by protein orthology, from the curated rice pathway; names of forms and residue numbers follow that pathway's proteins.

Child pathways:
- Recognition of fungal and bacterial pathogens and immunity response

Genes (sub-pathways included) (31): Sspon.01G0001950-1P, Sspon.01G0001950-2B, Sspon.01G0001950-3D, Sspon.01G0009830-3C, Sspon.01G0009830-4D, Sspon.02G0001860-1A, Sspon.02G0001860-1P, Sspon.02G0001860-2B, Sspon.02G0001860-3C, Sspon.02G0013540-1A, Sspon.02G0013540-2B, Sspon.02G0013540-4D, Sspon.02G0044690-1B, Sspon.02G0044690-1T, Sspon.03G0002690-1A, Sspon.03G0002690-2B, Sspon.03G0014310-1A, Sspon.03G0014310-1P, Sspon.03G0014310-2B, Sspon.06G0003120-2B, Sspon.06G0003120-4D, Sspon.07G0015790-1A, Sspon.07G0015790-1P, Sspon.07G0015790-2B, Sspon.07G0015790-3D, Sspon.07G0024850-1B, Sspon.07G0024850-1P, Sspon.08G0012040-1A, Sspon.08G0012040-2B, Sspon.08G0012040-3C, Sspon.08G0012040-4D